Organism: Schrenkiella parvula
Source: MapMan bin assignment (PLAZA 5.0)

Genes assigned to this bin (1):
- Sp6g28440

MapMan bin: Multi-process regulation > RAM (Regulation of Ace2 and Morphogenesis) signalling > scaffold component (FRY)
Identifier: 27.12.5
Parent bin: Multi-process regulation > RAM (Regulation of Ace2 and Morphogenesis) signalling
